O-Antigen repeat unit biosynthesis - Chryseolinea soli
KEGG pathway chk00542
Organism: Chryseolinea soli (Prokaryotes > Bacteria > Bacteroidota > Chryseolinea)
Derived from the reference map by orthology, which does not show that the pathway is active here.
Class: Metabolism > Glycan biosynthesis and metabolism

O-antigen is a repetitive glycan polymer synthesized as the most variable part in the lipopolysaccharide (LPS) biosynthesis (map00541). Structural diversity of O-antigen repeat units results from genetic diversity as summarized here for completely sequenced Escherichia coli genomes, many of which are for pathogenic strains.

## Genes
D4L85_11255: undecaprenyl/decaprenyl-phosphate alpha-N-acetylglucosaminyl 1-phosphate transferase [K02851; EC 2.7.8.33, 2.7.8.35]
